serine racemization

Organism: Humulus lupulus
Source: HopCyc enzyme list, placed on PMN pathways by enzyme name (computationally predicted pathway/genome database)

Identifier: PWY-8140
Pathway class: Other Amino Acid Biosynthesis
Evidence in the reference record: experimental

Steps:
1. L-serine <=> D-serine (EC 5.1.1.10, 5.1.1.18; 5.1.1.18-RXN)
   enzyme: serine racemase, encoded by 001154F.G39, 001767F.G16, 001767F.G18

Genes (3): 001154F.G39, 001767F.G16, 001767F.G18
